Heme A biosynthesis in Komagataeibacter rhaeticus

Class: Porphyrin-containing compound metabolism. Proteins placed by automatic annotation (unreviewed entries).

Sub-pathway: heme A from heme O
Step 1 of 1: heme a synthase (EC 1.17.99.9). Genes: ctaA (GWK63_00540, A0A181C6M6)
  Fe(II)-heme o + 2 A + H2O = Fe(II)-heme a + 2 AH2 [RHEA:63388]
